Lateral root emergence

Organism: Fraxinus excelsior (European ash)
Source: Plant Reactome R-FEX-9675304; GO: lateral root development (GO:0048527)

Inferred computationally, by protein orthology, from the curated rice pathway; names of forms and residue numbers follow that pathway's proteins.

Part of: Lateral root development

Steps:

Step 1: Expression of ARF3
Outputs: Homologues of ARF15
Compartment: nucleoplasm
Where:
  Homologues of ARF15 = any of FRAEX38873_v2_000222440, FRAEX38873_v2_000359920, FRAEX38873_v2_000119260

Participating genes (3): FRAEX38873_v2_000119260, FRAEX38873_v2_000222440, FRAEX38873_v2_000359920